A KEGG organism pathway
Organism: Paramecium tetraurelia (Eukaryotes > Protists > Alveolates > Ciliates)
Genes are placed on KEGG's reference pathway by orthology. The organism may not use every step.

Reactions:
Deamino-NAD+ => NAD+. ATP + Deamino-NAD+ + L-Glutamine + H2O <=> AMP + Diphosphate + NAD+ + L-Glutamate (R00257, EC 6.3.5.1). Catalysed by NAD+ synthase (glutamine-hydrolysing): GSPATT00009199001, GSPATT00017670001.
Nicotinate D-ribonucleotide <=> Nicotinate. Nicotinate D-ribonucleotide + Diphosphate + ADP + Orthophosphate <=> Nicotinate + 5-Phospho-alpha-D-ribose 1-diphosphate + ATP + H2O + H+ (R01724, EC 6.3.4.21). Catalysed by nicotinate phosphoribosyltransferase: GSPATT00023526001.
Nicotinate D-ribonucleotide => Nicotinate D-ribonucleoside. Nicotinate D-ribonucleotide + H2O <=> Nicotinate D-ribonucleoside + Orthophosphate (R03346, EC 3.1.3.5). Catalysed by 5'-nucleotidase: GSPATT00012806001, GSPATT00018259001, GSPATT00032708001.
NAD+ => NADP+. ATP + NAD+ <=> ADP + NADP+ (R00104, EC 2.7.1.23). Catalysed by NAD+ kinase: GSPATT00015822001.
NAD+ => Nicotinamide. NAD+ + Histone N6-acetyl-L-lysine + H2O <=> Nicotinamide + Histone-L-lysine + O-Acetyl-ADP-ribose + H+ (R10633, EC 2.3.1.286). Catalysed by NAD-dependent protein deacetylase SIR2: GSPATT00035536001.
NAD+ => Nicotinamide. NAD+ + Protein N6-acetyl-L-lysine + H2O <=> Nicotinamide + Protein lysine + O-Acetyl-ADP-ribose + H+ (R10634, EC 2.3.1.286). Catalysed by NAD-dependent protein deacetylase SIR2: GSPATT00035536001.
NAD+ <=> NADP+. NADPH + NAD+ + H+ <=> NADP+ + NADH + H+ (R13176, EC 7.1.1.1). Catalysed by proton-translocating NAD(P)+ transhydrogenase: GSPATT00001302001, GSPATT00003120001.
Nicotinamide D-ribonucleotide => Nicotinamide-beta-riboside. Nicotinamide D-ribonucleotide + H2O <=> Nicotinamide-beta-riboside + Orthophosphate (R02323, EC 3.1.3.5). Catalysed by 5'-nucleotidase: GSPATT00012806001, GSPATT00018259001, GSPATT00032708001.

The pathway described above: Nicotinate and nicotinamide metabolism - Paramecium tetraurelia
KEGG pathway ptm00760
Class: Metabolism > Metabolism of cofactors and vitamins
